Organism: Oceanospirillum multiglobuliferum. Proteins placed by automatic annotation (unreviewed entries).

Sub-pathway: glutathione from L-cysteine and L-glutamate
Step 1 of 2: glutamate--cysteine ligase (EC 6.3.2.2). Genes: gshA (BTE48_10360, A0A1V4T3I0)
  L-cysteine + L-glutamate + ATP = gamma-L-glutamyl-L-cysteine + ADP + phosphate + H(+) [RHEA:13285]
Step 2 of 2: glutathione synthase (EC 6.3.2.3). Genes: gshB (BTE48_13770, A0A1T4RZN0)
  gamma-L-glutamyl-L-cysteine + glycine + ATP = glutathione + ADP + phosphate + H(+) [RHEA:13557]

Pathway: glutathione biosynthesis (sulfur metabolism) in Oceanospirillum multiglobuliferum.
